Fatty acid beta-oxidation in Marinospirillum celere

Class: Lipid metabolism. Proteins placed by automatic annotation (unreviewed entries).

Member: acetyl-CoA C-acyltransferase (EC 2.3.1.16). Genes: fadA (SAMN05660443_1457, A0A1I1G841)
  an acyl-CoA + acetyl-CoA = a 3-oxoacyl-CoA + CoA [RHEA:21564]
Member: 3-hydroxyacyl-CoA dehydrogenase (EC 1.1.1.35). Genes: SAMN05660443_1456 (A0A1I1G8V3)
  a (3S)-3-hydroxyacyl-CoA + NAD(+) = a 3-oxoacyl-CoA + NADH + H(+) [RHEA:22432]
Other members. Genes: SAMN05660443_1957 (A0A1I1HDS0)
